Organism: Mus musculus
Source: Rat Genome Database disease ontology annotations
Evidence codes: ISO sequence orthology

Genes annotated directly (4):
- Col7a1 (collagen, type VII, alpha 1): ISO from ClinVar PMID:10408773
- Krt17 (keratin 17): ISO from ClinVar PMID:25741868
- Rspo4 (R-spondin 4): ISO from CTD; ISO from OMIM; ISO from ClinVar PMID:25741868
- Sox9 (SRY (sex determining region Y)-box 9): ISO from CTD PMID:19639023

Disease: nonsyndromic congenital nail disorder 4
A nonsyndromic congenital nail disorder that is characterized by complete absence or severe hypoplasia of all fingernails and toenails without significant bone anomalies, and that has material basis in homozygous or compound heterozygous mutation in the R-spondin-4 gene on chromosome 20p13.
Identifier: DOID:0080082
Synonyms: Anonychia; ANONYCHIA/HYPONYCHIA CONGENITA; anonychia congenita; ANONYCHIA TOTALIS; Hyponychia congenita; NDNC4
Parent terms: is a autosomal recessive disease; is a nonsyndromic congenital nail disorder
